A KEGG organism pathway
Organism: Clostridium acetobutylicum EA 2018 (Prokaryotes > Bacteria > Clostridia > Clostridium)
The steps and any description are KEGG's general ones. This genome's genes are matched to them by orthology.

[Reaction sequence 1]
1) Tetrahydrofolate <=> 5,10-Methylenetetrahydrofolate. 5,10-Methylenetetrahydrofolate + Glycine + H2O <=> Tetrahydrofolate + L-Serine (R00945, EC 2.1.2.1). Catalysed by glycine hydroxymethyltransferase: glyA (CEA_G2279).
2) 5,10-Methylenetetrahydrofolate <=> 5,10-Methenyltetrahydrofolate. 5,10-Methylenetetrahydrofolate + NADP+ <=> 5,10-Methenyltetrahydrofolate + NADPH (R01220, EC 1.5.1.5). Catalysed by methylenetetrahydrofolate dehydrogenase (NADP+) / methenyltetrahydrofolate cyclohydrolase: folD (CEA_G2097).
3) 5,10-Methenyltetrahydrofolate <=> 10-Formyltetrahydrofolate. 5,10-Methenyltetrahydrofolate + H2O <=> 10-Formyltetrahydrofolate + H+ (R01655, EC 3.5.4.9). Catalysed by methylenetetrahydrofolate dehydrogenase (NADP+) / methenyltetrahydrofolate cyclohydrolase: folD; methenyltetrahydrofolate cyclohydrolase: CEA_G2325.
4) 10-Formyltetrahydrofolate <=> Tetrahydrofolate. Tetrahydrofolate + Formate + ATP <=> ADP + Orthophosphate + 10-Formyltetrahydrofolate (R00943, EC 6.3.4.3). Catalysed by formate--tetrahydrofolate ligase: CEA_G3205.

[Further reactions]
* L-Methionine => S-Adenosyl-L-methionine. Orthophosphate + Diphosphate + S-Adenosyl-L-methionine <=> ATP + L-Methionine + H2O (R00177, EC 2.5.1.6). Catalysed by S-adenosylmethionine synthetase: metK (CEA_G2863).
* 5-Methyltetrahydrofolate <=> Tetrahydrofolate. 5-Methyltetrahydrofolate + L-Homocysteine <=> Tetrahydrofolate + L-Methionine (R00946, EC 2.1.1.13). Catalysed by 5-methyltetrahydrofolate--homocysteine methyltransferase: CEA_G0591; methionine synthase / methylenetetrahydrofolate reductase (NADH): CEA_G0300.
* 5,10-Methylenetetrahydrofolate <=> Dihydrofolate. dUMP + 5,10-Methylenetetrahydrofolate <=> Dihydrofolate + dTMP (R02101, EC 2.1.1.45). Catalysed by thymidylate synthase: thyA (CEA_G3009).
* Dihydrofolate <=> Tetrahydrofolate. Tetrahydrofolate + NAD+ <=> Dihydrofolate + NADH + H+ (R00936, EC 1.5.1.3). Catalysed by dihydrofolate reductase: CEA_G3010.
* Dihydrofolate <=> Tetrahydrofolate. Tetrahydrofolate + NADP+ <=> Dihydrofolate + NADPH + H+ (R00939, EC 1.5.1.3). Catalysed by dihydrofolate reductase: CEA_G3010.
* 5,10-Methylenetetrahydrofolate => 5-Methyltetrahydrofolate. 5-Methyltetrahydrofolate + NAD+ <=> 5,10-Methylenetetrahydrofolate + NADH + H+ (R07168, EC 1.5.1.54). Catalysed by methionine synthase / methylenetetrahydrofolate reductase (NADH): CEA_G0300.
* Folinic acid => 5,10-Methenyltetrahydrofolate. ATP + Folinic acid + H+ <=> ADP + Orthophosphate + 5,10-Methenyltetrahydrofolate (R02301, EC 6.3.3.2). Catalysed by 5-formyltetrahydrofolate cyclo-ligase: CEA_G1101.
* 5,10-Methenyltetrahydrofolate => Tetrahydrofolate. 5'-Phosphoribosylglycinamide + 5,10-Methenyltetrahydrofolate + H2O <=> 5'-Phosphoribosyl-N-formylglycinamide + Tetrahydrofolate (R04326, EC 2.1.2.2). Catalysed by phosphoribosylglycinamide formyltransferase 1: purN (CEA_G1409).
* 10-Formyltetrahydrofolate <=> Tetrahydrofolate. 10-Formyltetrahydrofolate + 5'-Phosphoribosylglycinamide <=> Tetrahydrofolate + 5'-Phosphoribosyl-N-formylglycinamide (R04325, EC 2.1.2.2). Catalysed by phosphoribosylglycinamide formyltransferase 1: purN.
* 10-Formyltetrahydrofolate <=> Tetrahydrofolate. 10-Formyltetrahydrofolate + 1-(5'-Phosphoribosyl)-5-amino-4-imidazolecarboxamide <=> Tetrahydrofolate + 1-(5'-Phosphoribosyl)-5-formamido-4-imidazolecarboxamide (R04560, EC 2.1.2.3). Catalysed by phosphoribosylaminoimidazolecarboxamide formyltransferase / IMP cyclohydrolase: purH (CEA_G1410), CEA_G2459.
* L-Homocysteine => L-Methionine. S-Methyl-L-methionine + L-Homocysteine <=> 2 L-Methionine (R11063, EC 2.1.1.10). Catalysed by homocysteine S-methyltransferase: mmuM (CEA_G3351).
* Folate => Tetrahydrofolate. Tetrahydrofolate + 2 NAD+ <=> Folate + 2 NADH + 2 H+ (R00937, EC 1.5.1.3). Catalysed by dihydrofolate reductase: CEA_G3010.
* Folate => Tetrahydrofolate. Tetrahydrofolate + 2 NADP+ <=> Folate + 2 NADPH + 2 H+ (R00940, EC 1.5.1.3). Catalysed by dihydrofolate reductase: CEA_G3010.
* Folate <=> Dihydrofolate. Dihydrofolate + NAD+ <=> Folate + NADH + H+ (R02235, EC 1.5.1.3). Catalysed by dihydrofolate reductase: CEA_G3010.
* Folate <=> Dihydrofolate. Dihydrofolate + NADP+ <=> Folate + NADPH + H+ (R02236, EC 1.5.1.3). Catalysed by dihydrofolate reductase: CEA_G3010.

This pathway is One carbon pool by folate - Clostridium acetobutylicum EA 2018.
KEGG pathway cay00670
Class: Metabolism > Metabolism of cofactors and vitamins

[Modules complete in this genome]
* C1-unit interconversion, prokaryotes (M00140)
